Pathway: Lysine degradation - Niastella koreensis
KEGG pathway nko00310
Organism: Niastella koreensis (Prokaryotes > Bacteria > Bacteroidota > Niastella)
The steps and any description are KEGG's general ones. This genome's genes are matched to them by orthology.
Class: Metabolism > Amino acid metabolism

## Reactions
- Glutaryl-CoA => Crotonoyl-CoA. Glutaryl-CoA + Electron-transferring flavoprotein <=> Crotonoyl-CoA + Reduced electron-transferring flavoprotein + CO2 (R02488, EC 1.3.8.6). Catalysed by glutaryl-CoA dehydrogenase: Niako_4544.
- Acetoacetyl-CoA => Acetyl-CoA. 2 Acetyl-CoA <=> CoA + Acetoacetyl-CoA (R00238, EC 2.3.1.9). Catalysed by acetyl-CoA C-acetyltransferase: Niako_1583.
- L-2-Aminoadipate 6-semialdehyde <=> L-2-Aminoadipate (R13037). Catalysed by L-aminoadipate-semialdehyde dehydrogenase: Niako_1516.
- [Dihydrolipoyllysine-residue succinyltransferase] S-glutaryldihydrolipoyllysine => Glutaryl-CoA. Glutaryl-CoA + Enzyme N6-(dihydrolipoyl)lysine <=> CoA + [Dihydrolipoyllysine-residue succinyltransferase] S-glutaryldihydrolipoyllysine (R02571, EC 2.3.1.61). Catalysed by 2-oxoglutarate dehydrogenase E2 component (dihydrolipoamide succinyltransferase): Niako_4417, Niako_5042.
- Enzyme N6-(dihydrolipoyl)lysine => Enzyme N6-(lipoyl)lysine. Enzyme N6-(dihydrolipoyl)lysine + NAD+ <=> Enzyme N6-(lipoyl)lysine + NADH + H+ (R07618, EC 1.8.1.4). Catalysed by dihydrolipoyl dehydrogenase: Niako_4385.
- 4-Trimethylammoniobutanal => 4-Trimethylammoniobutanoate. 4-Trimethylammoniobutanal + NAD+ + H2O <=> 4-Trimethylammoniobutanoate + NADH + H+ (R03283, EC 1.2.1.3). Catalysed by aldehyde dehydrogenase (NAD+): Niako_6612.
